Organism: Pasteurella dagmatis ATCC 43325. Proteins placed by automatic annotation (unreviewed entries).

Sub-pathway: iminoaspartate from L-aspartate (oxidase route)
Step 1 of 1: L-aspartate oxidase (EC 1.4.3.16). Genes: HMPREF0621_0018 (C9PLZ4)
  L-aspartate + O2 = iminosuccinate + H2O2 [RHEA:25876]

Pathway: NAD(+) biosynthesis (cofactor biosynthesis) in Pasteurella dagmatis ATCC 43325.
